Organism: Eucalyptus grandis
Source: PlantRegMap (part 1 of 3)
Method: promoter scan with the factor's binding motif, no further support

Genes with the motif in their promoter (4606):
Eucgr.C04056, Eucgr.I00349, Eucgr.H01041, Eucgr.D02589, Eucgr.F02441, Eucgr.K00371, Eucgr.F01829, Eucgr.D01095, Eucgr.E03417, Eucgr.J00437, Eucgr.I00880, Eucgr.I01390, Eucgr.I01383, Eucgr.E00488, Eucgr.A02168, Eucgr.L02392, Eucgr.J02169, Eucgr.G03063, Eucgr.F03826, Eucgr.C01537, Eucgr.K01361, Eucgr.L03691, Eucgr.E01707, Eucgr.G00313, Eucgr.K01876,
Eucgr.H04107, Eucgr.H01469, Eucgr.H03262, Eucgr.D01668, Eucgr.E00027, Eucgr.F01114, Eucgr.B01228, Eucgr.G00770, Eucgr.J00474, Eucgr.G02545, Eucgr.F03712, Eucgr.E00645, Eucgr.I02764, Eucgr.H03362, Eucgr.J00905, Eucgr.A01046, Eucgr.E02550, Eucgr.C03901, Eucgr.C00770, Eucgr.H04599, Eucgr.J02223, Eucgr.J00169, Eucgr.H00183, Eucgr.E03836, Eucgr.D00597,
Eucgr.A00017, Eucgr.J01063, Eucgr.A00913, Eucgr.L01291, Eucgr.D01911, Eucgr.H03411, Eucgr.G00548, Eucgr.F03698, Eucgr.K01801, Eucgr.H04779, Eucgr.F02799, Eucgr.C04268, Eucgr.E00834, Eucgr.L00182, Eucgr.J01076, Eucgr.G02982, Eucgr.H03356, Eucgr.G00519, Eucgr.C02495, Eucgr.I00741, Eucgr.F03868, Eucgr.E04000, Eucgr.B00638, Eucgr.F01475, Eucgr.B00088,
Eucgr.J01937, Eucgr.B01551, Eucgr.K02857, Eucgr.I02760, Eucgr.G02665, Eucgr.H02550, Eucgr.A02778, Eucgr.H03879, Eucgr.F01005, Eucgr.K02617, Eucgr.I00271, Eucgr.B03935, Eucgr.H00999, Eucgr.J01430, Eucgr.D02430, Eucgr.K03098, Eucgr.H00551, Eucgr.H02116, Eucgr.B00853, Eucgr.A00280, Eucgr.A02426, Eucgr.B03358, Eucgr.D02384, Eucgr.K02720, Eucgr.F02644,
Eucgr.G00982, Eucgr.D00344, Eucgr.A02804, Eucgr.J02936, Eucgr.A00988, Eucgr.I01416, Eucgr.K00865, Eucgr.I00209, Eucgr.K01668, Eucgr.L03694, Eucgr.F03957, Eucgr.I02799, Eucgr.H03414, Eucgr.H03632, Eucgr.F03163, Eucgr.G01609, Eucgr.H01532, Eucgr.L01473, Eucgr.B00552, Eucgr.H01544, Eucgr.J00180, Eucgr.F04163, Eucgr.G00854, Eucgr.I01730, Eucgr.H03520,
Eucgr.H00373, Eucgr.E01187, Eucgr.I00345, Eucgr.K02983, Eucgr.A01993, Eucgr.B03909, Eucgr.J03058, Eucgr.H04724, Eucgr.E00258, Eucgr.B00206, Eucgr.B00575, Eucgr.K00750, Eucgr.H03672, Eucgr.B00510, Eucgr.J00652, Eucgr.A01057, Eucgr.C00197, Eucgr.D00582, Eucgr.K01262, Eucgr.G02771, Eucgr.B02555, Eucgr.K01914, Eucgr.C00599, Eucgr.F03572, Eucgr.C01179,
Eucgr.G02711, Eucgr.K02889, Eucgr.F03800, Eucgr.D01533, Eucgr.G01983, Eucgr.J01337, Eucgr.K01028, Eucgr.E00190, Eucgr.E03071, Eucgr.I01599, Eucgr.C03704, Eucgr.I01959, Eucgr.G03043, Eucgr.B03084, Eucgr.A02246, Eucgr.L03351, Eucgr.H04472, Eucgr.B01553, Eucgr.H03075, Eucgr.H02473, Eucgr.C04376, Eucgr.J00297, Eucgr.H02219, Eucgr.E03070, Eucgr.J02224,
Eucgr.K03454, Eucgr.G00815, Eucgr.J01877, Eucgr.K01561, Eucgr.C00460, Eucgr.D01232, Eucgr.C00886, Eucgr.B02607, Eucgr.K02868, Eucgr.J01938, Eucgr.H00374, Eucgr.F02148, Eucgr.K02727, Eucgr.H01860, Eucgr.G02577, Eucgr.G02258, Eucgr.B01623, Eucgr.L00342, Eucgr.E00536, Eucgr.L00960, Eucgr.H04996, Eucgr.H00252, Eucgr.C04151, Eucgr.D00431, Eucgr.A00085,
Eucgr.B01286, Eucgr.H04212, Eucgr.L03214, Eucgr.H02846, Eucgr.J01643, Eucgr.F04212, Eucgr.B03053, Eucgr.H02449, Eucgr.F03512, Eucgr.K02926, Eucgr.D01680, Eucgr.E00513, Eucgr.B02404, Eucgr.H02553, Eucgr.A02572, Eucgr.J01273, Eucgr.A01381, Eucgr.F03689, Eucgr.F00484, Eucgr.L01074, Eucgr.J00013, Eucgr.J01800, Eucgr.E00411, Eucgr.L01338, Eucgr.G02786,
Eucgr.I01758, Eucgr.J01130, Eucgr.B03270, Eucgr.H03157, Eucgr.H04725, Eucgr.I01789, Eucgr.H04334, Eucgr.L03043, Eucgr.H01181, Eucgr.C03449, Eucgr.E00540, Eucgr.G02917, Eucgr.L02525, Eucgr.J02545, Eucgr.K00882, Eucgr.I00202, Eucgr.A00693, Eucgr.H00731, Eucgr.J00502, Eucgr.G00082, Eucgr.B00260, Eucgr.F03709, Eucgr.B02353, Eucgr.H03181, Eucgr.D01737,
Eucgr.H05008, Eucgr.A02413, Eucgr.B01738, Eucgr.I01725, Eucgr.F04372, Eucgr.G01982, Eucgr.C04020, Eucgr.L01906, Eucgr.E01894, Eucgr.K02669, Eucgr.F03416, Eucgr.G00629, Eucgr.F01572, Eucgr.D01713, Eucgr.F02579, Eucgr.F00897, Eucgr.E00655, Eucgr.G03171, Eucgr.H00620, Eucgr.J02276, Eucgr.E01923, Eucgr.A02018, Eucgr.C03361, Eucgr.K01058, Eucgr.D00553,
Eucgr.H04131, Eucgr.F00049, Eucgr.D02070, Eucgr.B01188, Eucgr.I02009, Eucgr.E03323, Eucgr.H04049, Eucgr.L02138, Eucgr.F03286, Eucgr.F04023, Eucgr.A00855, Eucgr.C01164, Eucgr.I01241, Eucgr.G02571, Eucgr.B03942, Eucgr.G02773, Eucgr.F04075, Eucgr.E03703, Eucgr.L01282, Eucgr.K01267, Eucgr.I02200, Eucgr.E01357, Eucgr.H03438, Eucgr.F03482, Eucgr.G02437,
Eucgr.A02431, Eucgr.G00446, Eucgr.F03264, Eucgr.I00974, Eucgr.F03793, Eucgr.K01270, Eucgr.J00782, Eucgr.G02666, Eucgr.K01549, Eucgr.B04021, Eucgr.E01423, Eucgr.G01911, Eucgr.J01842, Eucgr.H01264, Eucgr.F03008, Eucgr.F02683, Eucgr.A01177, Eucgr.G01324, Eucgr.F00376, Eucgr.B02115, Eucgr.K01385, Eucgr.E00457, Eucgr.I01381, Eucgr.C01745, Eucgr.I02089,
Eucgr.F02298, Eucgr.F01853, Eucgr.I01706, Eucgr.A02787, Eucgr.A01096, Eucgr.E04016, Eucgr.H04045, Eucgr.C03647, Eucgr.G02591, Eucgr.F01846, Eucgr.G01464, Eucgr.B01278, Eucgr.F01152, Eucgr.K02953, Eucgr.D01599, Eucgr.H04894, Eucgr.B02548, Eucgr.E02925, Eucgr.F01578, Eucgr.G01958, Eucgr.E00310, Eucgr.F03532, Eucgr.B00862, Eucgr.A02249, Eucgr.K00981,
Eucgr.L00310, Eucgr.E01036, Eucgr.C04180, Eucgr.I02507, Eucgr.D02363, Eucgr.G01869, Eucgr.F00371, Eucgr.C01516, Eucgr.H03316, Eucgr.B03427, Eucgr.E01176, Eucgr.H04421, Eucgr.I02291, Eucgr.L02437, Eucgr.F04204, Eucgr.E03930, Eucgr.H02939, Eucgr.E00882, Eucgr.G00095, Eucgr.I01994, Eucgr.C01278, Eucgr.A02618, Eucgr.G02511, Eucgr.F01088, Eucgr.A01653,
Eucgr.H04906, Eucgr.J02394, Eucgr.B00356, Eucgr.I01596, Eucgr.B00692, Eucgr.D02326, Eucgr.C03712, Eucgr.H02715, Eucgr.B01496, Eucgr.A02443, Eucgr.G01465, Eucgr.D01749, Eucgr.K03205, Eucgr.D02208, Eucgr.H00668, Eucgr.D02104, Eucgr.E01055, Eucgr.H03449, Eucgr.L03401, Eucgr.C03835, Eucgr.J02178, Eucgr.H00960, Eucgr.I02081, Eucgr.I00536, Eucgr.B00050,
Eucgr.B03126, Eucgr.H04636, Eucgr.H00965, Eucgr.B03203, Eucgr.C02122, Eucgr.A00504, Eucgr.D02237, Eucgr.D02321, Eucgr.J01849, Eucgr.C04218, Eucgr.H02484, Eucgr.G02713, Eucgr.G02235, Eucgr.L00681, Eucgr.F01709, Eucgr.H00045, Eucgr.G02459, Eucgr.J00734, Eucgr.H00426, Eucgr.J02193, Eucgr.E00144, Eucgr.E01417, Eucgr.J01791, Eucgr.C00202, Eucgr.K02006,
Eucgr.B02736, Eucgr.C00654, Eucgr.K02798, Eucgr.E02898, Eucgr.J01185, Eucgr.K02836, Eucgr.D01940, Eucgr.K01604, Eucgr.L02591, Eucgr.E03097, Eucgr.H04227, Eucgr.J02293, Eucgr.H00212, Eucgr.C00894, Eucgr.K01027, Eucgr.B01457, Eucgr.A02131, Eucgr.G01349, Eucgr.F01622, Eucgr.B03274, Eucgr.D00511, Eucgr.J01755, Eucgr.H02481, Eucgr.G02725, Eucgr.G02082,
Eucgr.J02852, Eucgr.B02221, Eucgr.F03460, Eucgr.H02079, Eucgr.G03264, Eucgr.K02055, Eucgr.A02718, Eucgr.C01995, Eucgr.A01217, Eucgr.F03575, Eucgr.B00398, Eucgr.L00935, Eucgr.I01708, Eucgr.E03354, Eucgr.H01443, Eucgr.K03370, Eucgr.C03913, Eucgr.K01320, Eucgr.J00006, Eucgr.I01395, Eucgr.K01946, Eucgr.A01374, Eucgr.D00302, Eucgr.D01618, Eucgr.B01769,
Eucgr.D01739, Eucgr.L01155, Eucgr.L01446, Eucgr.L01337, Eucgr.E02789, Eucgr.J00124, Eucgr.C02525, Eucgr.A01685, Eucgr.C04134, Eucgr.G00148, Eucgr.L02441, Eucgr.A01589, Eucgr.K00822, Eucgr.E00550, Eucgr.K03202, Eucgr.L00542, Eucgr.I00037, Eucgr.G00809, Eucgr.K00092, Eucgr.C01086, Eucgr.A01383, Eucgr.L00195, Eucgr.C03618, Eucgr.I00601, Eucgr.C03264,
Eucgr.I00312, Eucgr.B00139, Eucgr.G00352, Eucgr.G02699, Eucgr.I02172, Eucgr.I02450, Eucgr.H00557, Eucgr.J01172, Eucgr.F04017, Eucgr.E02469, Eucgr.J02445, Eucgr.F00372, Eucgr.B01628, Eucgr.B02870, Eucgr.C02178, Eucgr.C03261, Eucgr.G01923, Eucgr.D00909, Eucgr.L03228, Eucgr.D02066, Eucgr.H03897, Eucgr.D02596, Eucgr.D02122, Eucgr.I00325, Eucgr.E02551,
Eucgr.H00581, Eucgr.L00009, Eucgr.I00150, Eucgr.F02609, Eucgr.D02623, Eucgr.E01348, Eucgr.I01161, Eucgr.C02506, Eucgr.G02432, Eucgr.C00995, Eucgr.F02085, Eucgr.C03613, Eucgr.E03985, Eucgr.E04119, Eucgr.D02067, Eucgr.C01277, Eucgr.E02496, Eucgr.I02789, Eucgr.J00350, Eucgr.C02033, Eucgr.G02969, Eucgr.D01093, Eucgr.J03007, Eucgr.D01395, Eucgr.C00113,
Eucgr.J00921, Eucgr.D01428, Eucgr.A01088, Eucgr.D01366, Eucgr.F00088, Eucgr.D00589, Eucgr.K03247, Eucgr.I00521, Eucgr.E03908, Eucgr.B02792, Eucgr.J02891, Eucgr.A00708, Eucgr.J03118, Eucgr.K00875, Eucgr.J01156, Eucgr.D01598, Eucgr.B03556, Eucgr.B03816, Eucgr.H04534, Eucgr.K03412, Eucgr.J00877, Eucgr.H05066, Eucgr.H04660, Eucgr.L02656, Eucgr.E00650,
Eucgr.F03619, Eucgr.H02744, Eucgr.E02430, Eucgr.C03195, Eucgr.B02727, Eucgr.F03636, Eucgr.E01207, Eucgr.F00150, Eucgr.C01686, Eucgr.J00578, Eucgr.K02223, Eucgr.I02362, Eucgr.H01127, Eucgr.F03034, Eucgr.A01927, Eucgr.C00634, Eucgr.A00975, Eucgr.C02629, Eucgr.H02313, Eucgr.G03330, Eucgr.I01181, Eucgr.B01598, Eucgr.B01722, Eucgr.C03004, Eucgr.A02376,
Eucgr.I02771, Eucgr.L03290, Eucgr.E03165, Eucgr.A02595, Eucgr.J00766, Eucgr.A00353, Eucgr.G02475, Eucgr.D00347, Eucgr.H00240, Eucgr.C00319, Eucgr.I01766, Eucgr.G02842, Eucgr.I00941, Eucgr.C01740, Eucgr.H02748, Eucgr.D02593, Eucgr.J01514, Eucgr.B00624, Eucgr.B02112, Eucgr.G00084, Eucgr.A01654, Eucgr.H00413, Eucgr.E04249, Eucgr.G02081, Eucgr.D02646,
Eucgr.I02228, Eucgr.C01440, Eucgr.B01432, Eucgr.B03636, Eucgr.D00194, Eucgr.F01491, Eucgr.L01527, Eucgr.I00360, Eucgr.A02558, Eucgr.C01121, Eucgr.H02758, Eucgr.H04208, Eucgr.J03080, Eucgr.H03014, Eucgr.E00818, Eucgr.D01234, Eucgr.G02607, Eucgr.I00677, Eucgr.J02975, Eucgr.F01225, Eucgr.H04595, Eucgr.F02031, Eucgr.G01593, Eucgr.H00957, Eucgr.F01880,
Eucgr.J02467, Eucgr.D00446, Eucgr.K02481, Eucgr.F00758, Eucgr.H04780, Eucgr.B00843, Eucgr.J00868, Eucgr.C00996, Eucgr.K01353, Eucgr.K01988, Eucgr.G00454, Eucgr.C01405, Eucgr.B00160, Eucgr.B00665, Eucgr.E02385, Eucgr.E00539, Eucgr.H01265, Eucgr.I00278, Eucgr.J00214, Eucgr.A00439, Eucgr.A02867, Eucgr.J01844, Eucgr.G03394, Eucgr.L02349, Eucgr.F02996,
Eucgr.J01125, Eucgr.B03486, Eucgr.G03403, Eucgr.L02026, Eucgr.H03228, Eucgr.L01682, Eucgr.G00990, Eucgr.E00270, Eucgr.D00600, Eucgr.B03007, Eucgr.A01430, Eucgr.C02015, Eucgr.D01976, Eucgr.F03084, Eucgr.F02752, Eucgr.D02472, Eucgr.A02806, Eucgr.B02902, Eucgr.C02362, Eucgr.J00693, Eucgr.E00246, Eucgr.B03089, Eucgr.J01641, Eucgr.C03732, Eucgr.K01257,
Eucgr.C01302, Eucgr.C00621, Eucgr.J00270, Eucgr.D01014, Eucgr.L00051, Eucgr.K02211, Eucgr.L02337, Eucgr.G01121, Eucgr.K02764, Eucgr.K01852, Eucgr.H05079, Eucgr.E01703, Eucgr.I02476, Eucgr.C02143, Eucgr.K01130, Eucgr.C02789, Eucgr.B02272, Eucgr.K00230, Eucgr.K02508, Eucgr.G01045, Eucgr.D00626, Eucgr.F01614, Eucgr.H03698, Eucgr.B02330, Eucgr.H01868,
Eucgr.C02671, Eucgr.C00552, Eucgr.D01848, Eucgr.H02705, Eucgr.K01395, Eucgr.H03057, Eucgr.J00450, Eucgr.B00942, Eucgr.D02502, Eucgr.D01908, Eucgr.J00319, Eucgr.K02783, Eucgr.L00524, Eucgr.J00876, Eucgr.E01201, Eucgr.B02640, Eucgr.I02268, Eucgr.H02917, Eucgr.I01604, Eucgr.K00315, Eucgr.A02933, Eucgr.B03727, Eucgr.I01100, Eucgr.D02578, Eucgr.L02395,
Eucgr.J01002, Eucgr.K03249, Eucgr.F03638, Eucgr.K01044, Eucgr.D01334, Eucgr.E02046, Eucgr.C04409, Eucgr.K02196, Eucgr.H04672, Eucgr.D00055, Eucgr.I02064, Eucgr.H02503, Eucgr.K00734, Eucgr.A02672, Eucgr.K01086, Eucgr.E04316, Eucgr.C03697, Eucgr.H00808, Eucgr.B00165, Eucgr.K03539, Eucgr.I01598, Eucgr.H03674, Eucgr.G03234, Eucgr.L01189, Eucgr.G02199,
Eucgr.L02807, Eucgr.J01726, Eucgr.I00558, Eucgr.L01821, Eucgr.K02090, Eucgr.C01653, Eucgr.H04961, Eucgr.B02408, Eucgr.E03421, Eucgr.D01901, Eucgr.C00203, Eucgr.E02061, Eucgr.J01905, Eucgr.J00904, Eucgr.C01400, Eucgr.E02797, Eucgr.D02089, Eucgr.H04480, Eucgr.B00537, Eucgr.B02803, Eucgr.E00318, Eucgr.F02798, Eucgr.H04812, Eucgr.F04174, Eucgr.H04037,
Eucgr.K03512, Eucgr.I01219, Eucgr.G01434, Eucgr.H03041, Eucgr.H03378, Eucgr.H01356, Eucgr.B00649, Eucgr.F00299, Eucgr.G00444, Eucgr.L01729, Eucgr.F02016, Eucgr.G00079, Eucgr.J03082, Eucgr.F00951, Eucgr.B01359, Eucgr.I02713, Eucgr.L03117, Eucgr.H01683, Eucgr.I02303, Eucgr.F03249, Eucgr.F02274, Eucgr.G02629, Eucgr.A01071, Eucgr.K01960, Eucgr.D02483,
Eucgr.G02689, Eucgr.A02245, Eucgr.H00038, Eucgr.E02746, Eucgr.B00861, Eucgr.H00103, Eucgr.C03920, Eucgr.G01435, Eucgr.E03924, Eucgr.L02365, Eucgr.D01682, Eucgr.B02307, Eucgr.H02469, Eucgr.H03774, Eucgr.D00632, Eucgr.E00403, Eucgr.A00074, Eucgr.E01003, Eucgr.J00575, Eucgr.B02867, Eucgr.G02802, Eucgr.D00729, Eucgr.K00879, Eucgr.J02888, Eucgr.I02336,
Eucgr.B03693, Eucgr.C00583, Eucgr.K02126, Eucgr.F01229, Eucgr.J01799, Eucgr.H05031, Eucgr.K03042, Eucgr.C00188, Eucgr.J02606, Eucgr.D01626, Eucgr.H01662, Eucgr.B02444, Eucgr.K03458, Eucgr.G02332, Eucgr.B03161, Eucgr.H03875, Eucgr.D02283, Eucgr.F01161, Eucgr.J02612, Eucgr.G00353, Eucgr.K02253, Eucgr.F04488, Eucgr.K01904, Eucgr.B02593, Eucgr.F03988,
Eucgr.J01915, Eucgr.K00180, Eucgr.L02972, Eucgr.A02713, Eucgr.B01993, Eucgr.F03671, Eucgr.E00174, Eucgr.A01980, Eucgr.C00814, Eucgr.H03321, Eucgr.C00887, Eucgr.J01973, Eucgr.D00111, Eucgr.B00957, Eucgr.B00351, Eucgr.K00263, Eucgr.K00301, Eucgr.A02136, Eucgr.A01107, Eucgr.H02520, Eucgr.E04014, Eucgr.K01722, Eucgr.G01209, Eucgr.L03589, Eucgr.E00454,
Eucgr.F02713, Eucgr.H00912, Eucgr.K03018, Eucgr.E01695, Eucgr.H01069, Eucgr.K03610, Eucgr.H04823, Eucgr.G02641, Eucgr.H00591, Eucgr.F03805, Eucgr.F01222, Eucgr.E00459, Eucgr.K01848, Eucgr.I00106, Eucgr.G01610, Eucgr.L01795, Eucgr.B02589, Eucgr.C03661, Eucgr.B02829, Eucgr.F01476, Eucgr.B02133, Eucgr.A00656, Eucgr.F00164, Eucgr.D01235, Eucgr.I01480,
Eucgr.B02364, Eucgr.D02219, Eucgr.L01183, Eucgr.C01583, Eucgr.B01666, Eucgr.H03445, Eucgr.H04829, Eucgr.K03579, Eucgr.I02432, Eucgr.B00655, Eucgr.K01964, Eucgr.E01832, Eucgr.H01087, Eucgr.B03389, Eucgr.J00822, Eucgr.C01234, Eucgr.H04766, Eucgr.J01579, Eucgr.C03408, Eucgr.H00809, Eucgr.I02055, Eucgr.D00356, Eucgr.B03564, Eucgr.L02072, Eucgr.D01808,
Eucgr.L01414, Eucgr.C03252, Eucgr.L02938, Eucgr.L02099, Eucgr.H02854, Eucgr.E01350, Eucgr.I02443, Eucgr.J00125, Eucgr.C01786, Eucgr.J01137, Eucgr.I00033, Eucgr.J00883, Eucgr.B02944, Eucgr.J00836, Eucgr.F00754, Eucgr.F00306, Eucgr.B02109, Eucgr.B02899, Eucgr.L01273, Eucgr.D00282, Eucgr.A01004, Eucgr.H03524, Eucgr.B02380, Eucgr.I02211, Eucgr.B00340,
Eucgr.H01608, Eucgr.B03578, Eucgr.H00928, Eucgr.F03392, Eucgr.E00854, Eucgr.F01414, Eucgr.F01974, Eucgr.C01107, Eucgr.F02572, Eucgr.C00341, Eucgr.B03949, Eucgr.I02380, Eucgr.A00858, Eucgr.H03883, Eucgr.B02276, Eucgr.B01916, Eucgr.H01304, Eucgr.K00590, Eucgr.C00617, Eucgr.K00023, Eucgr.B00320, Eucgr.I01828, Eucgr.H00589, Eucgr.K00550, Eucgr.I00930,
Eucgr.I00262, Eucgr.K00166, Eucgr.D01301, Eucgr.C02621, Eucgr.C04063, Eucgr.B03051, Eucgr.H01020, Eucgr.B03466, Eucgr.C01050, Eucgr.A00084, Eucgr.G02524, Eucgr.F00740, Eucgr.K03465, Eucgr.F02800, Eucgr.C00851, Eucgr.K00319, Eucgr.J01769, Eucgr.H03379, Eucgr.I01547, Eucgr.A02753, Eucgr.I02352, Eucgr.I02314, Eucgr.I00977, Eucgr.G00088, Eucgr.A01154,
Eucgr.B03093, Eucgr.E02071, Eucgr.A02125, Eucgr.C00835, Eucgr.J02950, Eucgr.D01516, Eucgr.C00645, Eucgr.C03941, Eucgr.C00104, Eucgr.C04160, Eucgr.J00689, Eucgr.A02240, Eucgr.H01405, Eucgr.J02064, Eucgr.C02504, Eucgr.I00225, Eucgr.A02886, Eucgr.E01244, Eucgr.E02846, Eucgr.D01714, Eucgr.A01918, Eucgr.K01492, Eucgr.I01169, Eucgr.L00476, Eucgr.C00569,
Eucgr.H00100, Eucgr.C00064, Eucgr.H00483, Eucgr.E00532, Eucgr.H03403, Eucgr.G02785, Eucgr.C03978, Eucgr.B02268, Eucgr.A02737, Eucgr.E04328, Eucgr.G02774, Eucgr.H01752, Eucgr.E03200, Eucgr.B02941, Eucgr.B03966, Eucgr.H03207, Eucgr.E03850, Eucgr.B00636, Eucgr.A00668, Eucgr.H02591, Eucgr.C03045, Eucgr.G03197, Eucgr.K00292, Eucgr.A00624, Eucgr.C03391,
Eucgr.F03806, Eucgr.I00355, Eucgr.F00148, Eucgr.I00610, Eucgr.B01578, Eucgr.G01802, Eucgr.K00248, Eucgr.G02200, Eucgr.E00554, Eucgr.F03415, Eucgr.F02577, Eucgr.C04279, Eucgr.L02823, Eucgr.K03435, Eucgr.B00651, Eucgr.B01426, Eucgr.L03714, Eucgr.B01965, Eucgr.A01576, Eucgr.F00132, Eucgr.E03919, Eucgr.J01846, Eucgr.I02342, Eucgr.K03195, Eucgr.G01770,
Eucgr.J00827, Eucgr.C04384, Eucgr.B00217, Eucgr.H00404, Eucgr.B03586, Eucgr.D02588, Eucgr.K01840, Eucgr.C02889, Eucgr.E03418, Eucgr.E00250, Eucgr.G00993, Eucgr.D01431, Eucgr.E01476, Eucgr.C00496, Eucgr.B03235, Eucgr.L01896, Eucgr.I02675, Eucgr.H01690, Eucgr.F00464, Eucgr.G01186, Eucgr.I02586, Eucgr.J02634, Eucgr.K01225, Eucgr.B03749, Eucgr.K00235,
Eucgr.I02045, Eucgr.F02169, Eucgr.H02500, Eucgr.I00452, Eucgr.E01709, Eucgr.F02867, Eucgr.L03369, Eucgr.E00552, Eucgr.J02583, Eucgr.F01696, Eucgr.B02467, Eucgr.F02197, Eucgr.G02881, Eucgr.B02466, Eucgr.B03445, Eucgr.K02538, Eucgr.E03441, Eucgr.F04459, Eucgr.I02243, Eucgr.C01269, Eucgr.G00052, Eucgr.K01651, Eucgr.B00174, Eucgr.J01030, Eucgr.C00779,
Eucgr.H04640, Eucgr.F00766, Eucgr.G00836, Eucgr.D01354, Eucgr.B01323, Eucgr.C00279, Eucgr.H02452, Eucgr.E04320, Eucgr.C01063, Eucgr.B01668, Eucgr.J02038, Eucgr.J01575, Eucgr.C01711, Eucgr.H01109, Eucgr.A02139, Eucgr.G02866, Eucgr.L03206, Eucgr.C04257, Eucgr.J00732, Eucgr.E02070, Eucgr.J00281, Eucgr.K03317, Eucgr.H02737, Eucgr.K00991, Eucgr.E01023,
Eucgr.B00338, Eucgr.E03284, Eucgr.G02480, Eucgr.B03142, Eucgr.L03497, Eucgr.H04899, Eucgr.L01103, Eucgr.G00337, Eucgr.I00924, Eucgr.K00046, Eucgr.K02754, Eucgr.G03190, Eucgr.J02609, Eucgr.K01214, Eucgr.K02986, Eucgr.F02494, Eucgr.E01678, Eucgr.H05056, Eucgr.G02662, Eucgr.B02528, Eucgr.L00817, Eucgr.K02534, Eucgr.B02238, Eucgr.H04076, Eucgr.F02635,
Eucgr.G02049, Eucgr.C02674, Eucgr.E01051, Eucgr.G02941, Eucgr.I00891, Eucgr.J00449, Eucgr.L00043, Eucgr.I00571, Eucgr.I02743, Eucgr.K00747, Eucgr.L01474, Eucgr.A02669, Eucgr.D01915, Eucgr.K02805, Eucgr.F00710, Eucgr.G00348, Eucgr.J01026, Eucgr.B02509, Eucgr.J02465, Eucgr.I00122, Eucgr.H02915, Eucgr.G01868, Eucgr.H01221, Eucgr.H01742, Eucgr.D01803,
Eucgr.L02322, Eucgr.B03019, Eucgr.B01442, Eucgr.E01924, Eucgr.H00618, Eucgr.E04338, Eucgr.J02156, Eucgr.H03798, Eucgr.E01893, Eucgr.C02340, Eucgr.A02349, Eucgr.L02614, Eucgr.E02205, Eucgr.J00315, Eucgr.F02159, Eucgr.K03113, Eucgr.E02852, Eucgr.A01325, Eucgr.H04030, Eucgr.I00201, Eucgr.J02173, Eucgr.A02642, Eucgr.L01089, Eucgr.J00499, Eucgr.H00419,
Eucgr.C00512, Eucgr.K00054, Eucgr.A01599, Eucgr.C03692, Eucgr.G01271, Eucgr.J01121, Eucgr.D01624, Eucgr.F03814, Eucgr.D02312, Eucgr.K02997, Eucgr.A01348, Eucgr.J02540, Eucgr.B03184, Eucgr.F03273, Eucgr.G03320, Eucgr.F00085, Eucgr.H03651, Eucgr.K00390, Eucgr.K00480, Eucgr.L03318, Eucgr.F00839, Eucgr.I02173, Eucgr.F00168, Eucgr.K03598, Eucgr.K03188,
Eucgr.H00885, Eucgr.H02499, Eucgr.K01329, Eucgr.K00655, Eucgr.I02082, Eucgr.E02491, Eucgr.L03268, Eucgr.E00492, Eucgr.E04113, Eucgr.D00718, Eucgr.K00749, Eucgr.L03188, Eucgr.F01814, Eucgr.I02367, Eucgr.E00332, Eucgr.J00211, Eucgr.K01497, Eucgr.J01936, Eucgr.K02518, Eucgr.F03076, Eucgr.K00016, Eucgr.J02202, Eucgr.E00173, Eucgr.F02306, Eucgr.E00870,
Eucgr.C02180, Eucgr.B01115, Eucgr.B00241, Eucgr.H01736, Eucgr.C00068, Eucgr.K00455, Eucgr.E02470, Eucgr.F01755, Eucgr.H00191, Eucgr.I01262, Eucgr.F02925, Eucgr.F00429, Eucgr.H02676, Eucgr.G00615, Eucgr.H02501, Eucgr.I01475, Eucgr.I02025, Eucgr.D02299, Eucgr.H05015, Eucgr.I01065, Eucgr.I00441, Eucgr.E01964, Eucgr.K02905, Eucgr.C02932, Eucgr.H00887,
Eucgr.J01119, Eucgr.I01615, Eucgr.I01088, Eucgr.K02881, Eucgr.J00932, Eucgr.H01664, Eucgr.F00771, Eucgr.K01841, Eucgr.L01088, Eucgr.H01512, Eucgr.K00934, Eucgr.K01689, Eucgr.C02062, Eucgr.H01102, Eucgr.G01791, Eucgr.H03603, Eucgr.H04597, Eucgr.C04170, Eucgr.C01451, Eucgr.H00259, Eucgr.J00216, Eucgr.F00103, Eucgr.L01356, Eucgr.C00196, Eucgr.B02854,
Eucgr.K03543, Eucgr.A02267, Eucgr.D02506, Eucgr.A02370, Eucgr.C00742, Eucgr.B02571, Eucgr.J02856, Eucgr.K00320, Eucgr.F00182, Eucgr.J02238, Eucgr.E03350, Eucgr.F02057, Eucgr.F00405, Eucgr.L00875, Eucgr.H02177, Eucgr.F01099, Eucgr.H03640, Eucgr.F02046, Eucgr.D01628, Eucgr.G02933, Eucgr.B03067, Eucgr.C00480, Eucgr.K01352, Eucgr.D01170, Eucgr.B01000,
Eucgr.K01952, Eucgr.A00193, Eucgr.B02136, Eucgr.D00053, Eucgr.B01696, Eucgr.H01253, Eucgr.C03009, Eucgr.I00057, Eucgr.G01365, Eucgr.L00744, Eucgr.I00523, Eucgr.F02368, Eucgr.F00967, Eucgr.F01300, Eucgr.K03517, Eucgr.B00333, Eucgr.J01320, Eucgr.G00608, Eucgr.C01418, Eucgr.F02239, Eucgr.L00643, Eucgr.C02600, Eucgr.E00405, Eucgr.G01240, Eucgr.L03261,
Eucgr.J01908, Eucgr.H01702, Eucgr.B00108, Eucgr.F03948, Eucgr.B02267, Eucgr.A00394, Eucgr.A02484, Eucgr.H04568, Eucgr.B02815, Eucgr.F03039, Eucgr.C01764, Eucgr.F04373, Eucgr.H04696, Eucgr.H04728, Eucgr.B02596, Eucgr.G02736, Eucgr.J02331, Eucgr.K03320, Eucgr.E00010, Eucgr.A01122, Eucgr.G03070, Eucgr.E02414, Eucgr.D01353, Eucgr.B00321, Eucgr.J02525,
Eucgr.B00678, Eucgr.D00428, Eucgr.J02958, Eucgr.B02158, Eucgr.H02495, Eucgr.F03506, Eucgr.H03962, Eucgr.G01688, Eucgr.D02603, Eucgr.F04380, Eucgr.L00234, Eucgr.C00488, Eucgr.B00412, Eucgr.B01491, Eucgr.C00244, Eucgr.I00740, Eucgr.E01579, Eucgr.B00630, Eucgr.C02216, Eucgr.D02204, Eucgr.D01928, Eucgr.F03616, Eucgr.C00299, Eucgr.F01570, Eucgr.H05146,
Eucgr.F03356, Eucgr.C00129, Eucgr.E00333, Eucgr.F01505, Eucgr.J01485, Eucgr.B01264, Eucgr.F03614, Eucgr.A02205, Eucgr.B01830, Eucgr.H04082, Eucgr.C02152, Eucgr.K00340, Eucgr.F04137, Eucgr.F03801, Eucgr.C01233, Eucgr.D02553, Eucgr.H00177, Eucgr.I00373, Eucgr.K00595, Eucgr.F00427, Eucgr.K01292, Eucgr.A02510, Eucgr.B00712, Eucgr.H00087, Eucgr.C01413,
Eucgr.A02686, Eucgr.F03028, Eucgr.L02717, Eucgr.E00049, Eucgr.I02702, Eucgr.F01168, Eucgr.C00965, Eucgr.G01920, Eucgr.I02436, Eucgr.I02714, Eucgr.A02655, Eucgr.C02815, Eucgr.H00824, Eucgr.I00208, Eucgr.B03293, Eucgr.K03142, Eucgr.K02300, Eucgr.A01407, Eucgr.L01763, Eucgr.B03206, Eucgr.I00199, Eucgr.F03194, Eucgr.I02775, Eucgr.C00281, Eucgr.G02133,
Eucgr.C02284, Eucgr.I02231, Eucgr.D00975, Eucgr.D01674, Eucgr.J01570, Eucgr.H01140, Eucgr.H02549, Eucgr.G00449, Eucgr.F04189, Eucgr.G00838, Eucgr.B00864, Eucgr.J01906, Eucgr.G02010, Eucgr.K01290, Eucgr.K00785, Eucgr.C04159, Eucgr.B03553, Eucgr.G02957, Eucgr.E00036, Eucgr.J01659, Eucgr.I01064, Eucgr.L00304, Eucgr.C02137, Eucgr.F02702, Eucgr.H03396,
Eucgr.E03668, Eucgr.H04509, Eucgr.D01155, Eucgr.J00176, Eucgr.B01416, Eucgr.J00614, Eucgr.G01968, Eucgr.L02833, Eucgr.E03980, Eucgr.J01722, Eucgr.K00939, Eucgr.F02036, Eucgr.F02968, Eucgr.B03705, Eucgr.E00113, Eucgr.H00955, Eucgr.B00645, Eucgr.K01581, Eucgr.C00371, Eucgr.J01460, Eucgr.H00092, Eucgr.G02820, Eucgr.G01122, Eucgr.J02424, Eucgr.B02410

Regulon: Eucgr.G02326 targets
